Dimethylallyl diphosphate biosynthesis in Sphingobacterium puteale

Class: Isoprenoid biosynthesis. Proteins placed by automatic annotation (unreviewed entries).

Other members. Genes: D7322_16370 (A0A420VW26)
